LPERR10G15090 targets
Leersia perrieri, PlantRegMap

Method: promoter scan with the factor's binding motif, no further support

Genes with the motif in their promoter (381):
LPERR01G06950, LPERR01G08930, LPERR04G18620, LPERR03G18630, LPERR02G25560, LPERR12G05800, LPERR04G02360, LPERR04G23600, LPERR01G12510, LPERR09G08730, LPERR01G29190, LPERR01G09650, LPERR04G00180, LPERR02G26370, LPERR10G04410, EPlLPEG00000001041, LPERR02G04340, LPERR07G07960, LPERR03G13580, LPERR04G19140, LPERR03G01390, LPERR12G11390, LPERR03G16140, LPERR01G20670, LPERR03G34510,
EPlLPEG00000001566, LPERR09G00360, LPERR04G15530, LPERR11G17130, LPERR04G01450, LPERR11G04800, LPERR02G15720, LPERR09G01070, LPERR09G13520, LPERR01G15840, LPERR04G02390, LPERR02G14010, LPERR06G05380, LPERR12G15850, LPERR05G21880, LPERR04G05390, LPERR10G14940, LPERR10G04710, LPERR10G06690, LPERR02G26760, LPERR04G06100, LPERR06G10740, LPERR11G15630, LPERR08G09820, LPERR11G13840,
LPERR01G35790, LPERR08G11240, LPERR11G09240, LPERR02G26390, LPERR01G03510, LPERR05G01070, LPERR04G23990, LPERR03G02360, LPERR06G18420, LPERR01G10650, LPERR09G15960, LPERR06G10410, LPERR04G21130, LPERR05G18060, LPERR01G38810, LPERR01G36050, LPERR01G04150, LPERR06G00300, LPERR01G01200, LPERR04G20130, LPERR05G15810, LPERR08G09480, LPERR10G06270, LPERR01G34990, LPERR06G00610,
LPERR06G03930, LPERR05G13840, LPERR03G19390, LPERR07G00320, LPERR01G20160, LPERR02G06040, LPERR05G07860, LPERR07G03830, LPERR03G14240, LPERR01G07970, LPERR11G08730, LPERR09G14990, LPERR07G19350, LPERR01G02430, LPERR02G27400, LPERR11G11090, LPERR05G02690, LPERR06G14140, LPERR11G15260, LPERR05G13060, LPERR04G26020, LPERR04G04900, LPERR12G09610, LPERR03G24250, LPERR01G07510,
LPERR06G06770, LPERR03G28710, LPERR06G18630, LPERR02G17240, LPERR08G09780, EPlLPEG00000001490, LPERR03G30380, LPERR01G27620, LPERR12G05050, LPERR11G18370, LPERR03G27710, LPERR05G15640, LPERR01G17910, LPERR05G09590, LPERR09G14980, LPERR06G15730, LPERR04G03120, LPERR10G12930, LPERR01G35890, LPERR01G29160, LPERR03G13570, LPERR07G14890, LPERR10G13040, LPERR11G02470, LPERR07G09790,
LPERR05G07110, LPERR02G07410, LPERR01G06980, LPERR08G12520, LPERR06G07530, LPERR02G31870, LPERR12G14770, LPERR11G08860, LPERR01G02970, LPERR01G09630, LPERR09G12060, LPERR04G22290, LPERR06G12750, LPERR06G20720, LPERR06G00920, LPERR01G15290, LPERR01G01990, LPERR03G19880, LPERR12G06590, EPlLPEG00000001103, LPERR01G15330, LPERR12G08380, LPERR07G00580, LPERR01G15220, LPERR08G09470,
LPERR07G12130, LPERR12G04170, LPERR01G00470, LPERR07G03110, LPERR12G06070, LPERR05G17690, LPERR10G09030, LPERR03G12210, LPERR04G24930, LPERR02G09710, LPERR01G25130, LPERR04G13110, LPERR11G16850, LPERR01G22150, LPERR07G13510, LPERR05G06490, LPERR08G19700, LPERR08G05110, LPERR09G15310, LPERR07G14220, LPERR03G13260, LPERR11G07370, LPERR01G36530, LPERR04G01610, LPERR08G16550,
LPERR12G15930, LPERR06G03520, LPERR04G19360, LPERR06G05980, LPERR08G13840, LPERR04G00360, LPERR01G18160, LPERR11G12920, EPlLPEG00000001887, LPERR07G17510, EPlLPEG00000000357, LPERR07G18750, LPERR06G19510, LPERR12G14640, LPERR11G00700, LPERR07G10200, LPERR10G02400, LPERR07G17000, LPERR01G02000, LPERR06G23820, LPERR08G09220, LPERR04G03520, LPERR01G14150, LPERR03G21320, LPERR01G11840,
LPERR06G02590, LPERR02G27410, LPERR08G00610, LPERR06G09550, LPERR03G24840, LPERR03G28450, LPERR12G02630, LPERR11G05380, LPERR06G09320, LPERR02G14040, LPERR10G13690, LPERR02G03120, LPERR09G01100, LPERR01G26850, LPERR08G15080, LPERR08G07190, LPERR07G03650, LPERR05G07060, LPERR07G05450, LPERR06G18240, LPERR05G07870, LPERR08G00710, LPERR08G19730, LPERR10G02450, LPERR02G25270,
LPERR09G00520, LPERR02G13730, LPERR02G23920, LPERR07G17130, LPERR04G01700, EPlLPEG00000000191, LPERR03G22020, LPERR03G23990, LPERR01G29020, LPERR01G07920, LPERR06G12180, LPERR03G12280, LPERR08G17700, LPERR02G29840, LPERR03G21530, LPERR01G13140, LPERR07G11350, LPERR06G06460, LPERR10G02070, LPERR03G03780, LPERR03G13490, LPERR07G12630, LPERR04G09620, LPERR01G40140, LPERR04G19690,
LPERR07G13730, LPERR11G02510, LPERR11G06710, LPERR06G02050, LPERR03G16320, LPERR09G15560, LPERR09G11540, LPERR01G29400, EPlLPEG00000000181, LPERR01G18990, LPERR09G00720, EPlLPEG00000001328, LPERR03G03820, LPERR06G14800, LPERR03G35150, LPERR07G08960, LPERR03G26670, LPERR11G11200, LPERR10G02850, LPERR03G21300, LPERR12G10740, LPERR01G04110, LPERR06G18530, LPERR03G00570, LPERR11G16130,
LPERR08G02550, LPERR10G02790, LPERR03G10900, LPERR11G16140, LPERR09G15550, LPERR07G16780, LPERR06G01310, LPERR02G26050, LPERR02G02680, LPERR02G24210, EPlLPEG00000001362, LPERR07G20500, LPERR10G03860, LPERR01G29120, LPERR05G04760, LPERR03G08390, LPERR10G01910, LPERR04G01280, LPERR05G06640, LPERR01G01350, LPERR01G22880, LPERR05G07830, LPERR09G14670, LPERR02G17280, LPERR08G03250,
LPERR03G19710, LPERR12G10340, LPERR06G22860, LPERR04G11890, LPERR12G08370, EPlLPEG00000001290, LPERR02G11030, EPlLPEG00000001358, LPERR05G10240, LPERR01G03680, LPERR07G03120, LPERR06G13140, LPERR08G07310, LPERR08G18780, LPERR09G02800, LPERR03G15680, LPERR10G04480, LPERR03G14960, LPERR04G24610, LPERR01G14610, LPERR04G11320, LPERR10G14160, LPERR12G11590, LPERR05G17970, LPERR08G17740,
LPERR10G02960, LPERR02G04820, LPERR06G14180, LPERR03G05760, LPERR11G17120, LPERR03G35640, LPERR01G14300, LPERR02G20690, LPERR03G20570, LPERR11G10780, LPERR01G10870, LPERR06G14530, LPERR12G09920, LPERR03G06080, LPERR12G01210, LPERR02G30220, LPERR05G15950, LPERR05G00870, LPERR02G10380, LPERR08G01190, EPlLPEG00000001172, LPERR02G03130, LPERR04G13410, LPERR02G02390, LPERR03G18740,
LPERR08G02950, LPERR02G15420, LPERR07G08180, LPERR02G03020, LPERR11G16910, LPERR02G06310, LPERR08G11360, LPERR09G01560, LPERR03G20940, LPERR12G03420, LPERR02G01290, LPERR01G04590, LPERR07G08040, LPERR01G31040, LPERR02G05380, LPERR01G30410, LPERR06G10330, LPERR04G10810, LPERR05G20250, LPERR02G04170, LPERR09G01500, LPERR08G08690, LPERR10G08260, LPERR08G17010, LPERR07G22100,
LPERR07G14710, LPERR07G07730, LPERR01G11040, LPERR12G04740, LPERR09G09460, LPERR02G18760
